A KEGG organism pathway
Organism: Peribacillus frigoritolerans (Prokaryotes > Bacteria > Bacilli > Peribacillus)
Derived from the reference map by orthology, which does not show that the pathway is active here.

Reaction sequence 1:
Step 1: L-Methionine => S-Adenosyl-L-methionine. Orthophosphate + Diphosphate + S-Adenosyl-L-methionine <=> ATP + L-Methionine + H2O (R00177, EC 2.5.1.6). Catalysed by S-adenosylmethionine synthetase: metK (L8956_23505).
Step 2: S-Adenosyl-L-methionine => S-Adenosylmethioninamine. S-Adenosyl-L-methionine + H+ <=> S-Adenosylmethioninamine + CO2 (R00178, EC 4.1.1.50). Catalysed by S-adenosylmethionine decarboxylase: speD (L8956_12940), speD (L8956_18725).
Step 3: S-Adenosylmethioninamine => 5'-Methylthioadenosine. S-Adenosylmethioninamine + Putrescine <=> 5'-Methylthioadenosine + Spermidine (R01920, EC 2.5.1.16). Catalysed by spermidine synthase: speE (L8956_25835).
Step 4: 5'-Methylthioadenosine => 5-Methylthio-D-ribose. 5'-Methylthioadenosine + H2O <=> Adenine + 5-Methylthio-D-ribose (R01401, EC 3.2.2.9). Catalysed by adenosylhomocysteine nucleosidase: mtnN (L8956_17565), L8956_20545, L8956_22010.
Step 5: 5-Methylthio-D-ribose => S-Methyl-5-thio-D-ribose 1-phosphate. ATP + 5-Methylthio-D-ribose <=> ADP + S-Methyl-5-thio-D-ribose 1-phosphate (R04143, EC 2.7.1.100). Catalysed by 5-methylthioribose kinase: mtnK (L8956_14725).
* Alternative to steps 4-5: 5'-Methylthioadenosine => S-Methyl-5-thio-D-ribose 1-phosphate. 5'-Methylthioadenosine + Orthophosphate <=> Adenine + S-Methyl-5-thio-D-ribose 1-phosphate (R01402, EC 2.4.2.28). Catalysed by purine-nucleoside/S-methyl-5'-thioadenosine phosphorylase / adenosine deaminase: pgeF (L8956_08005).
Step 6: S-Methyl-5-thio-D-ribose 1-phosphate <=> S-Methyl-5-thio-D-ribulose 1-phosphate (R04420, EC 5.3.1.23). Catalysed by methylthioribose-1-phosphate isomerase: mtnA (L8956_14730).
Step 7: S-Methyl-5-thio-D-ribulose 1-phosphate => 2,3-Diketo-5-methylthiopentyl-1-phosphate. S-Methyl-5-thio-D-ribulose 1-phosphate <=> 2,3-Diketo-5-methylthiopentyl-1-phosphate + H2O (R07392, EC 4.2.1.109). Catalysed by methylthioribulose-1-phosphate dehydratase: L8956_14700.
Step 8: 2,3-Diketo-5-methylthiopentyl-1-phosphate <=> 2-Hydroxy-3-keto-5-methylthiopentenyl-1-phosphate (R07393, EC 5.3.2.5). Catalysed by 2,3-diketo-5-methylthiopentyl-1-phosphate enolase: mtnW (L8956_14710).
Step 9: 2-Hydroxy-3-keto-5-methylthiopentenyl-1-phosphate => 1,2-Dihydroxy-5-(methylthio)pent-1-en-3-one. 2-Hydroxy-3-keto-5-methylthiopentenyl-1-phosphate + H2O <=> 1,2-Dihydroxy-5-(methylthio)pent-1-en-3-one + Orthophosphate (R07394, EC 3.1.3.87). Catalysed by 2-hydroxy-3-keto-5-methylthiopentenyl-1-phosphate phosphatase: L8956_14705.
Step 10: 1,2-Dihydroxy-5-(methylthio)pent-1-en-3-one => 4-Methylthio-2-oxobutanoic acid. 1,2-Dihydroxy-5-(methylthio)pent-1-en-3-one + Oxygen <=> 4-Methylthio-2-oxobutanoic acid + Formate (R07364, EC 1.13.11.54). Catalysed by 1,2-dihydroxy-3-keto-5-methylthiopentene dioxygenase: L8956_14695.
Step 11: 4-Methylthio-2-oxobutanoic acid <=> L-Methionine. L-Glutamine + 4-Methylthio-2-oxobutanoic acid <=> 2-Oxoglutaramate + L-Methionine (R12507, EC 2.6.1.117). Catalysed by L-glutamine---4-(methylsulfanyl)-2-oxobutanoate aminotransferase: L8956_14715.

Reaction sequence 2 (genes listed for only part of it):
Step 1: L-Aspartate => 4-Phospho-L-aspartate. ATP + L-Aspartate <=> ADP + 4-Phospho-L-aspartate (R00480, EC 2.7.2.4). Catalysed by aspartate kinase: L8956_02925, dapG (L8956_08540), L8956_18495.
Step 2: 4-Phospho-L-aspartate => L-Aspartate 4-semialdehyde. L-Aspartate 4-semialdehyde + Orthophosphate + NADP+ <=> 4-Phospho-L-aspartate + NADPH + H+ (R02291, EC 1.2.1.11). Catalysed by aspartate-semialdehyde dehydrogenase: asd (L8956_08535).
Step 3: L-Aspartate 4-semialdehyde <=> L-Homoserine. L-Homoserine + NAD+ <=> L-Aspartate 4-semialdehyde + NADH + H+ (R01773, EC 1.1.1.3). Catalysed by homoserine dehydrogenase: L8956_09160, L8956_24475. Alternatively: L-Homoserine + NADP+ <=> L-Aspartate 4-semialdehyde + NADPH + H+ (R01775, EC 1.1.1.3). Catalysed by homoserine dehydrogenase: L8956_09160, L8956_24475.
Step 4: L-Homoserine <=> O-Succinyl-L-homoserine. Succinyl-CoA + L-Homoserine <=> CoA + O-Succinyl-L-homoserine (R01777, EC 2.3.1.46). Catalysed by homoserine O-succinyltransferase/O-acetyltransferase: metA (L8956_15000).
Step 5: O-Succinyl-L-homoserine => L-Cystathionine. O-Succinyl-L-homoserine + L-Cysteine <=> L-Cystathionine + Succinate (R03260, EC 2.5.1.48). Catalysed by cystathionine gamma-synthase: L8956_05845, L8956_09155.
Step 6: From the product of step 3: L-Homoserine => O-Phospho-L-homoserine. ATP + L-Homoserine <=> ADP + O-Phospho-L-homoserine (R01771, EC 2.7.1.39). Catalysed by homoserine kinase: thrB (L8956_24465).
Step 7: O-Phospho-L-homoserine => L-Cystathionine. Reaction R13363. No gene is listed for this step.
Step 8: L-Cystathionine => L-Homocysteine. L-Cystathionine + H2O <=> L-Homocysteine + Ammonia + Pyruvate (R01286, EC 4.4.1.13). Catalysed by cysteine-S-conjugate beta-lyase: metC (L8956_05840); cysteine-S-conjugate beta-lyase: L8956_02070, L8956_24260.
Step 9: L-Homocysteine => L-Methionine. 5-Methyltetrahydrofolate + L-Homocysteine <=> Tetrahydrofolate + L-Methionine (R00946, EC 2.1.1.13). Catalysed by 5-methyltetrahydrofolate--homocysteine methyltransferase: metH (L8956_14550); methionine synthase / methylenetetrahydrofolate reductase (NADH): L8956_14555. Alternatively: 5-Methyltetrahydropteroyltri-L-glutamate + L-Homocysteine <=> Tetrahydropteroyltri-L-glutamate + L-Methionine (R04405, EC 2.1.1.14). Catalysed by 5-methyltetrahydropteroyltriglutamate--homocysteine methyltransferase: metE (L8956_03945).

Reaction sequence 3:
Step 1: L-Methionine => S-Adenosyl-L-methionine. Reaction R00177 (metK), as in step 1 of reaction sequence 1.
Step 2: S-Adenosyl-L-methionine <=> S-Adenosyl-L-homocysteine (R10404, EC 2.1.1.-). Catalysed by putative AdoMet-dependent methyltransferase: L8956_17570.
Step 3: S-Adenosyl-L-homocysteine => S-Ribosyl-L-homocysteine. S-Adenosyl-L-homocysteine + H2O <=> S-Ribosyl-L-homocysteine + Adenine (R00194, EC 3.2.2.9). Catalysed by adenosylhomocysteine nucleosidase: mtnN, L8956_20545, L8956_22010.
Step 4: S-Ribosyl-L-homocysteine => L-Homocysteine. S-Ribosyl-L-homocysteine <=> (S)-4,5-Dihydroxypentane-2,3-dione + L-Homocysteine (R01291, EC 4.4.1.21). Catalysed by S-ribosylhomocysteine lyase: L8956_23600.
Step 5: L-Homocysteine => L-Cystathionine. O-Acetyl-L-serine + L-Homocysteine <=> L-Cystathionine + Acetate (R10305, EC 2.5.1.134). Catalysed by cystathionine beta-synthase (O-acetyl-L-serine): L8956_17560.
Step 6: L-Cystathionine <=> L-Cysteine. L-Cystathionine + H2O <=> L-Cysteine + Ammonia + 2-Oxobutanoate (R01001, EC 4.4.1.1). Catalysed by cystathionine gamma-lyase / homocysteine desulfhydrase: L8956_17555.

Reaction sequence 4:
Step 1: L-Serine <=> O-Acetyl-L-serine. L-Serine + Acetyl-CoA <=> O-Acetyl-L-serine + CoA (R00586, EC 2.3.1.30). Catalysed by serine O-acetyltransferase: cysE (L8956_00590).
Step 2: O-Acetyl-L-serine + Hydrogen sulfide => L-Cysteine. O-Acetyl-L-serine + Hydrogen sulfide <=> L-Cysteine + Acetate (R00897, EC 2.5.1.47). Catalysed by cysteine synthase: cysK (L8956_00430), cysK (L8956_06005).

Further reactions:
* L-Methionine => Methanethiol. L-Methionine + H2O <=> Methanethiol + Ammonia + 2-Oxobutanoate (R00654, EC 4.4.1.11). Catalysed by methionine-gamma-lyase: megL (L8956_03090).
* Methanethiol => L-Methionine. O-Acetyl-L-homoserine + Methanethiol <=> L-Methionine + Acetate (R00651, EC 2.5.1.49). Catalysed by O-acetylhomoserine (thiol)-lyase: L8956_24605.
* 4-Methylthio-2-oxobutanoic acid => L-Methionine. L-Methionine + H2O + Oxygen <=> 4-Methylthio-2-oxobutanoic acid + Ammonia + Hydrogen peroxide (R00648, EC 1.4.3.2). Catalysed by L-amino-acid oxidase: L8956_01840, L8956_11895.
* 5'-Methylthioadenosine => 5'-S-Methyl-5'-thioinosine. 5'-Methylthioadenosine + H2O <=> 5'-S-Methyl-5'-thioinosine + Ammonia (R09660, EC 3.5.4.31). Catalysed by 5-methylthioadenosine/S-adenosylhomocysteine deaminase: L8956_21110.
* 1,2-Dihydroxy-5-(methylthio)pent-1-en-3-one => 3-(Methylthio)propanoate. 1,2-Dihydroxy-5-(methylthio)pent-1-en-3-one + Oxygen <=> 3-(Methylthio)propanoate + Formate + CO (R07363, EC 1.13.11.53). Catalysed by 1,2-dihydroxy-3-keto-5-methylthiopentene dioxygenase: L8956_14695.
* L-Homocysteine => L-Methionine. S-Methyl-L-methionine + L-Homocysteine <=> 2 L-Methionine (R11063, EC 2.1.1.10). Catalysed by homocysteine S-methyltransferase: mmuM (L8956_13935).
* S-Inosyl-L-homocysteine => S-Adenosyl-L-homocysteine. S-Adenosyl-L-homocysteine + H2O <=> S-Inosyl-L-homocysteine + Ammonia (R00193, EC 3.5.4.28). Catalysed by 5-methylthioadenosine/S-adenosylhomocysteine deaminase: L8956_21110.
* L-Homoserine => O-Acetyl-L-homoserine. Acetyl-CoA + L-Homoserine <=> CoA + O-Acetyl-L-homoserine (R01776, EC 2.3.1.31). Catalysed by homoserine O-succinyltransferase/O-acetyltransferase: metA.
* O-Acetyl-L-homoserine => L-Homocysteine. O-Acetyl-L-homoserine + Hydrogen sulfide <=> L-Homocysteine + Acetate (R01287, EC 2.5.1.49). Catalysed by O-acetylhomoserine (thiol)-lyase: L8956_24605.
* O-Acetyl-L-homoserine => L-Homocysteine. O-Acetyl-L-homoserine + Thiosulfate + Thioredoxin + H+ <=> L-Homocysteine + Sulfite + Thioredoxin disulfide + Acetate (R02026). Catalysed by cystathionine gamma-synthase: L8956_05845, L8956_09155; O-acetylhomoserine (thiol)-lyase: L8956_24605.
* O-Acetyl-L-homoserine => L-Cystathionine. O-Acetyl-L-homoserine + L-Cysteine <=> L-Cystathionine + Acetate (R03217, EC 2.5.1.48). Catalysed by cystathionine gamma-synthase: L8956_05845, L8956_09155.
* O-Succinyl-L-homoserine => 2-Oxobutanoate. O-Succinyl-L-homoserine + H2O <=> 2-Oxobutanoate + Succinate + Ammonia (R00999, EC 2.5.1.48). Catalysed by cystathionine gamma-synthase: L8956_05845, L8956_09155.
* 2-Oxobutanoate <=> (S)-2-Aminobutanoate. (S)-2-Aminobutanoate + 2-Oxoglutarate <=> 2-Oxobutanoate + L-Glutamate (R10991, EC 2.6.1.42). Catalysed by branched-chain amino acid aminotransferase: L8956_13340.
* O-Succinyl-L-homoserine => L-Homocysteine. O-Succinyl-L-homoserine + Hydrogen sulfide <=> L-Homocysteine + Succinate (R01288, EC 2.5.1.48). Catalysed by cystathionine gamma-synthase: L8956_05845, L8956_09155.
* L-Cysteine <=> Pyruvate. L-Cysteine + H2O <=> Hydrogen sulfide + Pyruvate + Ammonia (R00782, EC 4.4.1.1, 4.4.1.13). Catalysed by cysteine-S-conjugate beta-lyase: metC; cysteine-S-conjugate beta-lyase: L8956_02070, L8956_24260; cystathionine gamma-lyase / homocysteine desulfhydrase: L8956_17555.
* 3-Sulfino-L-alanine => 3-Sulfinylpyruvate. 3-Sulfino-L-alanine + 2-Oxoglutarate <=> 3-Sulfinylpyruvate + L-Glutamate (R02619, EC 2.6.1.1). Catalysed by aspartate aminotransferase: L8956_15190, L8956_15955.
* Mercaptopyruvate => 3-Mercaptolactate. 3-Mercaptolactate + NAD+ <=> Mercaptopyruvate + NADH + H+ (R03104, EC 1.1.1.27). Catalysed by L-lactate dehydrogenase: L8956_09220.
* Mercaptopyruvate => Pyruvate. Mercaptopyruvate + Thioredoxin <=> Hydrogen sulfide + Pyruvate + Thioredoxin disulfide (R03105, EC 2.8.1.2). Catalysed by thiosulfate/3-mercaptopyruvate sulfurtransferase: L8956_15745.
* L-Cysteine <=> Mercaptopyruvate. L-Cysteine + 2-Oxoglutarate <=> Mercaptopyruvate + Glutamate (R00896, EC 2.6.1.1). Catalysed by aspartate aminotransferase: L8956_15190, L8956_15955.
* L-Cysteate <=> 3-Sulfopyruvate. L-Cysteate + 2-Oxoglutarate <=> 3-Sulfopyruvate + L-Glutamate (R02433, EC 2.6.1.1). Catalysed by aspartate aminotransferase: L8956_15190, L8956_15955.
* L-Cysteine <=> D-Cysteine (R00903, EC 5.1.1.10). Catalysed by amino-acid racemase: L8956_21870.
* D-Cysteine => Pyruvate. D-Cysteine + H2O <=> Hydrogen sulfide + Ammonia + Pyruvate (R01874, EC 4.4.1.15). Catalysed by D-cysteine desulfhydrase: L8956_02090, L8956_11795.
* L-Cystine => Thiocysteine. L-Cystine + H2O <=> Pyruvate + Ammonia + Thiocysteine (R02408, EC 4.4.1.1, 4.4.1.13). Catalysed by cysteine-S-conjugate beta-lyase: metC; cysteine-S-conjugate beta-lyase: L8956_02070, L8956_24260; cystathionine gamma-lyase / homocysteine desulfhydrase: L8956_17555.
* L-Serine => Dehydroalanine. L-Serine <=> Dehydroalanine + H2O (R00590, EC 4.3.1.17). Catalysed by L-serine dehydratase: sdaAB (L8956_08205), sdaAA (L8956_08210), sdaAA (L8956_22875), sdaAB (L8956_22880).
* O-Phospho-L-serine <=> 3-Phosphonooxypyruvate. O-Phospho-L-serine + 2-Oxoglutarate <=> 3-Phosphonooxypyruvate + L-Glutamate (R04173, EC 2.6.1.52). Catalysed by phosphoserine aminotransferase: serC (L8956_06085).
* 3-Phosphonooxypyruvate <=> 3-Phospho-D-glycerate. 3-Phospho-D-glycerate + NAD+ <=> 3-Phosphonooxypyruvate + NADH + H+ (R01513, EC 1.1.1.95). Catalysed by D-3-phosphoglycerate dehydrogenase / 2-oxoglutarate reductase: L8956_13670, L8956_15675, serA (L8956_16305), L8956_20835.
* O-Phospho-L-serine => L-Cysteine. O-Phospho-L-serine + Hydrogen sulfide <=> L-Cysteine + Orthophosphate (R07274, EC 2.5.1.47). Catalysed by cysteine synthase: cysK.
* L-Methionine S-oxide => L-Methionine. L-Methionine + Thioredoxin disulfide + H2O <=> L-Methionine S-oxide + Thioredoxin (R02025, EC 1.8.4.14). Catalysed by L-methionine (R)-S-oxide reductase: L8956_19045.
* (2R)-3-Sulfolactate <=> 3-Sulfopyruvate. (2R)-3-Sulfolactate + NAD+ <=> 3-Sulfopyruvate + NADH + H+ (R07136, EC 1.1.1.37). Catalysed by malate dehydrogenase: mdh (L8956_18775).

Compounds on the reference map, across all species:
S-Adenosyl-L-methionine; S-Adenosyl-L-homocysteine; Pyruvate; L-Alanine; L-Aspartate; Glutathione; Sulfate; L-Serine; L-Methionine; Sulfite; L-Cysteine; 2-Oxobutanoate; L-Homocysteine; 5'-Methylthioadenosine; 3-Phospho-D-glycerate; L-Homoserine; Hydrogen sulfide; Methanethiol; L-Aspartate 4-semialdehyde; L-Cystine; L-Cysteate; 3-Sulfino-L-alanine; D-Cysteine; Mercaptopyruvate; O-Acetyl-L-serine; O-Phospho-L-serine; O-Acetyl-L-homoserine; O-Phospho-L-homoserine; O-Succinyl-L-homoserine; S-Adenosylmethioninamine; 4-Methylthio-2-oxobutanoic acid; 1-Aminocyclopropane-1-carboxylate; L-Homocystine; Thiocysteine; Dehydroalanine; L-Cystathionine; (S)-2-Aminobutanoate; L-Methionine S-oxide; 4-Phospho-L-aspartate; 5-Methylthio-D-ribose; N-Formylmethionine; 3-Phosphonooxypyruvate; S-Inosyl-L-homocysteine; S-Ribosyl-L-homocysteine; S-Methyl-5-thio-D-ribose 1-phosphate; S-Methyl-5-thio-D-ribulose 1-phosphate; Nicotianamine; Aminoacyl-L-methionine; S-Glutathionyl-L-cysteine; 3-Sulfinylpyruvate; 3-Sulfopyruvate; 3-Mercaptolactate; S-Sulfo-L-cysteine; Ethylene; 3-(Methylthio)propanoate; Sulfur dioxide; 1-Deoxy-D-xylulose 5-phosphate; HSO3-; (S)-3-Sulfolactate; (2R)-3-Sulfolactate; 1,2-Dihydroxy-5-(methylthio)pent-1-en-3-one; 2,3-Diketo-5-methylthiopentyl-1-phosphate; 2-Hydroxy-3-keto-5-methylthiopentenyl-1-phosphate; N-Acyl-L-homoserine lactone; 5'-S-Methyl-5'-thioinosine; gamma-L-Glutamyl-L-2-aminobutyrate; Ophthalmate; S-Methyl-1-thio-D-xylulose 5-phosphate

This pathway is Cysteine and methionine metabolism - Peribacillus frigoritolerans.
KEGG pathway pfri00270
Class: Metabolism > Amino acid metabolism

Cysteine and methionine are sulfur-containing amino acids. Cysteine is synthesized from serine through different pathways in different organism groups. In bacteria and plants, cysteine is converted from serine (via acetylserine) by transfer of hydrogen sulfide. In animals, methionine-derived homocysteine is used as sulfur source and its condensation product with serine (cystathionine) is converted to cysteine. Cysteine is metabolized to pyruvate in multiple routes. Methionine is an essential amino acid, which animals cannot synthesize. In bacteria and plants, methionine is synthesized from aspartate. S-Adenosylmethionine (SAM), synthesized from methionine and ATP, is a methyl group donor in many important transfer reactions including DNA methylation for regulation of gene expression. SAM may also be used to regenerate methionine in the methionine salvage pathway.

Modules complete in this genome:
* Cysteine biosynthesis, serine => cysteine (M00021)
* Methionine salvage pathway (M00034)
* Methionine biosynthesis, aspartate => homoserine => methionine (M00017)
* Cysteine biosynthesis, methionine => cysteine (M00609)

Related pathways:
* Glycolysis / Gluconeogenesis; Alanine, aspartate and glutamate metabolism; Glycine, serine and threonine metabolism; Valine, leucine and isoleucine biosynthesis; Taurine and hypotaurine metabolism; Glutathione metabolism; Pyruvate metabolism; Propanoate metabolism; Pantothenate and CoA biosynthesis; Terpenoid backbone biosynthesis; Sulfur metabolism
